Pathway: Virion - Adenovirus - Ornithorhynchus anatinus (platypus)
KEGG pathway oaa03267
Organism: Ornithorhynchus anatinus (platypus) (Eukaryotes > Animals > Mammals > Monotremata)
Derived from the reference map by orthology, which does not show that the pathway is active here.
Class: Genetic Information Processing > Information processing in viruses

[Genes]
CD80 (103166650): T-lymphocyte activation antigen CD80 [K05412]
CD86 (100086970): T-lymphocyte activation antigen CD86-like [K05413]
CXADR (100090699): coxsackievirus and adenovirus receptor [K06788]
